Photosynthesis > photophosphorylation > photosystem II > photosynthetic acclimation > non-photochemical quenching (NPQ) > qH-type antenna quenching > NPQ-regulatory lipocalin (LCNP)
Musa acuminata, MapMan bin assignment (PLAZA 5.0)

Identifier: 1.1.1.5.3.2.1
Parent bin: Photosynthesis > photophosphorylation > photosystem II > photosynthetic acclimation > non-photochemical quenching (NPQ) > qH-type antenna quenching

Genes assigned to this bin (1):
- Ma05_g28830
